A KEGG organism pathway
Organism: Vibrio antiquarius (Prokaryotes > Bacteria > other Gammaproteobacteria > Vibrio)
The steps and any description are KEGG's general ones. This genome's genes are matched to them by orthology.

## Reaction sequence 1
1. Phosphatidate => CDP-diacylglycerol. CTP + Phosphatidate <=> Diphosphate + CDP-diacylglycerol (R01799, EC 2.7.7.41). Catalysed by phosphatidate cytidylyltransferase: VEA_002751.
2. CDP-diacylglycerol => Phosphatidylserine. CDP-diacylglycerol + L-Serine <=> CMP + Phosphatidylserine (R01800, EC 2.7.8.8). Catalysed by CDP-diacylglycerol---serine O-phosphatidyltransferase: VEA_002160.
3. Phosphatidylserine => Phosphatidylethanolamine. Phosphatidylserine <=> Phosphatidylethanolamine + CO2 (R02055, EC 4.1.1.65). Catalysed by phosphatidylserine decarboxylase: VEA_002250.

## Further reactions
1,2-Diacyl-sn-glycerol => Phosphatidate. ATP + 1,2-Diacyl-sn-glycerol <=> ADP + Phosphatidate (R02240, EC 2.7.1.107). Catalysed by diacylglycerol kinase (ATP): VEA_000582, VEA_001810.
Phosphatidylcholine => 1-Acyl-sn-glycero-3-phosphocholine. Phosphatidylcholine + H2O <=> 1-Acyl-sn-glycero-3-phosphocholine + Fatty acid (R01315, EC 3.1.1.4). Catalysed by phospholipase A1/A2: VEA_000246.
Phosphatidylcholine => 2-Acyl-sn-glycero-3-phosphocholine. Phosphatidylcholine + H2O <=> 2-Acyl-sn-glycero-3-phosphocholine + Fatty acid (R01316, EC 3.1.1.32). Catalysed by phospholipase A1/A2: VEA_000246.
sn-Glycero-3-phosphocholine => sn-Glycerol 3-phosphate + Choline. sn-Glycero-3-phosphocholine + H2O <=> Choline + sn-Glycerol 3-phosphate (R01030, EC 3.1.4.46). Catalysed by glycerophosphoryl diester phosphodiesterase: VEA_000853, VEA_002678.
sn-Glycerol 3-phosphate <=> Glycerone phosphate. sn-Glycerol 3-phosphate + NAD+ <=> Glycerone phosphate + NADH + H+ (R00842, EC 1.1.1.94). Catalysed by glycerol-3-phosphate dehydrogenase (NAD(P)+): VEA_002244.
1-Acyl-sn-glycerol 3-phosphate => Phosphatidate. Phosphatidate + CoA <=> 1-Acyl-sn-glycerol 3-phosphate + Acyl-CoA (R02241, EC 2.3.1.51). Catalysed by 1-acyl-sn-glycerol-3-phosphate acyltransferase: VEA_002416.
sn-Glycerol 3-phosphate <=> Glycerone phosphate. sn-Glycerol 3-phosphate + NADP+ <=> Glycerone phosphate + NADPH + H+ (R00844, EC 1.1.1.94). Catalysed by glycerol-3-phosphate dehydrogenase (NAD(P)+): VEA_002244.
sn-Glycerol 3-phosphate <=> Glycerone phosphate. sn-Glycerol 3-phosphate + FAD <=> Glycerone phosphate + FADH2 (R00848, EC 1.1.5.3). Catalysed by glycerol-3-phosphate dehydrogenase: VEA_002673.
sn-Glycerol 3-phosphate => 1-Acyl-sn-glycerol 3-phosphate. sn-Glycerol 3-phosphate + Acyl-CoA <=> 1-Acyl-sn-glycerol 3-phosphate + CoA (R00851, EC 2.3.1.15). Catalysed by glycerol-3-phosphate O-acyltransferase: VEA_002147.
sn-Glycerol 3-phosphate => 1-Acyl-sn-glycerol 3-phosphate. Acyl phosphate + sn-Glycerol 3-phosphate <=> 1-Acyl-sn-glycerol 3-phosphate + Orthophosphate (R12241, EC 2.3.1.275). Catalysed by acyl phosphate:glycerol-3-phosphate acyltransferase: VEA_001618.
Phosphatidylserine => 2-Acyl-sn-glycero-3-phosphoserine. Phosphatidylserine + H2O <=> 2-Acyl-sn-glycero-3-phosphoserine + Fatty acid (R04034, EC 3.1.1.32). Catalysed by phospholipase A1/A2: VEA_000246.
Ethanolamine <=> Acetaldehyde. Ethanolamine <=> Acetaldehyde + Ammonia (R00749, EC 4.3.1.7). Catalysed by ethanolamine ammonia-lyase large subunit: VEA_000714; ethanolamine ammonia-lyase small subunit: VEA_000713.
Phosphatidylethanolamine => 1-Acyl-sn-glycero-3-phosphoethanolamine. Phosphatidylethanolamine + H2O <=> 1-Acyl-sn-glycero-3-phosphoethanolamine + Fatty acid (R02053, EC 3.1.1.4). Catalysed by phospholipase A1/A2: VEA_000246.
sn-Glycero-3-phosphoethanolamine => Ethanolamine + sn-Glycerol 3-phosphate. sn-Glycero-3-phosphoethanolamine + H2O <=> Ethanolamine + sn-Glycerol 3-phosphate (R01470, EC 3.1.4.46). Catalysed by glycerophosphoryl diester phosphodiesterase: VEA_000853, VEA_002678.
Phosphatidylethanolamine => 2-Acyl-sn-glycero-3-phosphoethanolamine. Phosphatidylethanolamine + H2O <=> 2-Acyl-sn-glycero-3-phosphoethanolamine + Fatty acid (R02054, EC 3.1.1.32). Catalysed by phospholipase A1/A2: VEA_000246.
CDP-diacylglycerol => Phosphatidylglycerophosphate. CDP-diacylglycerol + sn-Glycerol 3-phosphate <=> CMP + Phosphatidylglycerophosphate (R01801, EC 2.7.8.5). Catalysed by CDP-diacylglycerol---glycerol-3-phosphate 3-phosphatidyltransferase: VEA_003100.
Phosphatidylglycerophosphate => Phosphatidylglycerol. Phosphatidylglycerophosphate + H2O <=> Phosphatidylglycerol + Orthophosphate (R02029, EC 3.1.3.27). Catalysed by phosphatidylglycerophosphatase A: VEA_004259; phosphatidylglycerophosphatase B: VEA_000870.
Phosphatidylglycerol => Cardiolipin. 2 Phosphatidylglycerol <=> Cardiolipin + Glycerol (R07390, EC 2.7.8.-). Catalysed by cardiolipin synthase A/B: VEA_003804.
Phosphatidylglycerol => Cardiolipin. Phosphatidylglycerol + Phosphatidylethanolamine <=> Cardiolipin + Ethanolamine (R11062, EC 2.7.8.-). Catalysed by cardiolipin synthase C: VEA_000670.

## Other genes on the map
VEA_002122: lysophospholipase L2 [K01048; EC 3.1.1.5]

Name of this pathway: Glycerophospholipid metabolism - Vibrio antiquarius
KEGG pathway vex00564
Class: Metabolism > Lipid metabolism

## Modules complete in this genome
Phosphatidylethanolamine (PE) biosynthesis, PA => PS => PE (M00093)
